Agaricus_bisporus_var._burnettii_JB137-S8_JB137-s8_GCF_000300555.1-O--143.85256190450224 (zoey-rw/soil_microbe_GEMs): Fatty Acid Degradation
Organism: Agaricus bisporus var. burnettii
6 reactions and 4 genes.
The model file names no subsystems; reactions are grouped by the subsystem or pathway that their identifiers have in BiGG, VMH, KEGG or MetaCyc, so a group may be only a fragment of its pathway.

- 2-Methylbutanal + H+ + NADH(2-) ⇌ 2-methylbutan-1-ol + NAD(1-) in the cytosol. primary alcohol:NAD+ oxidoreductase (1.1.1.1), encoded by XP_007331954.1 or XP_007329564.1. KEGG R00623.
- 2-methylpropanal + H+ + NADH(2-) ⇌ isobutanol + NAD(1-) in the cytosol. primary alcohol:NAD+ oxidoreductase (1.1.1.1), encoded by XP_007331954.1 or XP_007329564.1. KEGG R00623.
- (R)-3-hydroxy-butanoyl-CoA + NAD(1-) → acetoacetyl-CoA(4-) + H+ + NADH(2-) in the peroxisome. (S)-3-Hydroxybutanoyl-CoA:NAD+ oxidoreductase (1.1.1.35) (EC 1.1.1.211, 2.3.1.16), encoded by XP_007324949.1. KEGG R01975.
- 2 acetyl-CoA(4-) ⇌ acetoacetyl-CoA(4-) + coenzyme A(4-) in the peroxisome. acetyl-CoA:acetyl-CoA C-acetyltransferase (2.3.1.9), encoded by XP_007329522.1. KEGG R00238.
- 2 acetyl-CoA(4-) ⇌ acetoacetyl-CoA(4-) + coenzyme A(4-) in the cytosol. acetyl-CoA:acetyl-CoA C-acetyltransferase (2.3.1.9), encoded by XP_007329522.1. KEGG R00238.
- 2 acetyl-CoA(4-) ⇌ acetoacetyl-CoA(4-) + coenzyme A(4-) in the mitochondrion. acetyl-CoA:acetyl-CoA C-acetyltransferase (2.3.1.9), encoded by XP_007329522.1. KEGG R00238.

Genes: XP_007331954.1, XP_007329564.1, XP_007324949.1, XP_007329522.1